7,8-dihydroneopterin triphosphate biosynthesis in Verticillium longisporum

Class: Cofactor biosynthesis. Proteins placed by automatic annotation (unreviewed entries).

Sub-pathway: 7,8-dihydroneopterin triphosphate from GTP
Step 1 of 1: GTP cyclohydrolase I (EC 3.5.4.16). Genes: BN1708_016813 (A0A0G4N2K2)
  GTP + H2O = 7,8-dihydroneopterin 3'-triphosphate + formate + H(+) [RHEA:17473]

Not placed at a step:
Other members. Genes: BN1708_003754 (A0A0G4LPU4), BN1708_019737 (A0A0G4MM45), BN1708_001716 (A0A0G4N4F5)
